# Carbohydrate metabolism > oxidative pentose phosphate pathway > oxidative phase > 6-phosphogluconate dehydrogenase

Organism: Zoysia japonica ssp. nagirizaki
Source: MapMan bin assignment (PLAZA 5.0)

Genes assigned to this bin (3):
- Zjn_sc00054.1.g01010.1.am.mk
- Zjn_sc00067.1.g01460.1.sm.mkhc
- Zjn_sc00034.1.g01730.1.am.mkhc

Identifier: 3.9.1.3
Parent bin: Carbohydrate metabolism > oxidative pentose phosphate pathway > oxidative phase
